Regulon: Oropetium_20150105_24817 targets
Species: Oropetium thomaeum
Database: PlantRegMap
Method: promoter motif matches that lie in conserved elements or pass the FunTFBS conservation filter

Targets with a functional binding site (FunTFBS) (51):
Oropetium_20150105_00750, Oropetium_20150105_02430, Oropetium_20150105_02587, Oropetium_20150105_04581, Oropetium_20150105_04993, Oropetium_20150105_05357, Oropetium_20150105_06102, Oropetium_20150105_06363, Oropetium_20150105_06385, Oropetium_20150105_06953, Oropetium_20150105_07373, Oropetium_20150105_07693, Oropetium_20150105_07703, Oropetium_20150105_08521, Oropetium_20150105_08825, Oropetium_20150105_10093, Oropetium_20150105_10892, Oropetium_20150105_10973, Oropetium_20150105_11039, Oropetium_20150105_11328, Oropetium_20150105_13539, Oropetium_20150105_13548, Oropetium_20150105_14247, Oropetium_20150105_15208, Oropetium_20150105_15386,
Oropetium_20150105_15475, Oropetium_20150105_15574, Oropetium_20150105_15686, Oropetium_20150105_16591, Oropetium_20150105_16796, Oropetium_20150105_17801, Oropetium_20150105_18179, Oropetium_20150105_18784, Oropetium_20150105_19325, Oropetium_20150105_19937, Oropetium_20150105_21564, Oropetium_20150105_22444, Oropetium_20150105_22620, Oropetium_20150105_23401, Oropetium_20150105_23460, Oropetium_20150105_23502, Oropetium_20150105_23567, Oropetium_20150105_24490, Oropetium_20150105_24880, Oropetium_20150105_25084, Oropetium_20150105_26289, Oropetium_20150105_27181, Oropetium_20150105_27811, Oropetium_20150105_27856, Oropetium_20150105_27857,
Oropetium_20150105_28161

Targets with a motif in a conserved element (265):
Oropetium_20150105_04840, Oropetium_20150105_14931, Oropetium_20150105_12209, Oropetium_20150105_26557, Oropetium_20150105_07759, Oropetium_20150105_24236, Oropetium_20150105_10350, Oropetium_20150105_22040, Oropetium_20150105_02640, Oropetium_20150105_16507, Oropetium_20150105_27122, Oropetium_20150105_23174, Oropetium_20150105_17337, Oropetium_20150105_09059, Oropetium_20150105_02597, Oropetium_20150105_24199, Oropetium_20150105_09489, Oropetium_20150105_21595, Oropetium_20150105_12789, Oropetium_20150105_03962, Oropetium_20150105_08422, Oropetium_20150105_17747, Oropetium_20150105_03226, Oropetium_20150105_24705, Oropetium_20150105_18500,
Oropetium_20150105_01057, Oropetium_20150105_06530, Oropetium_20150105_08590, Oropetium_20150105_07708, Oropetium_20150105_21726, Oropetium_20150105_15695, Oropetium_20150105_00040, Oropetium_20150105_00907, Oropetium_20150105_25367, Oropetium_20150105_15302, Oropetium_20150105_09809, Oropetium_20150105_19097, Oropetium_20150105_20075, Oropetium_20150105_23270, Oropetium_20150105_13354, Oropetium_20150105_24919, Oropetium_20150105_17766, Oropetium_20150105_06160, Oropetium_20150105_19228, Oropetium_20150105_15355, Oropetium_20150105_21620, Oropetium_20150105_14083, Oropetium_20150105_11583, Oropetium_20150105_00004, Oropetium_20150105_08905,
Oropetium_20150105_05312, Oropetium_20150105_27729, Oropetium_20150105_01058, Oropetium_20150105_23440, Oropetium_20150105_12952, Oropetium_20150105_12178, Oropetium_20150105_13655, Oropetium_20150105_25476, Oropetium_20150105_21723, Oropetium_20150105_20937, Oropetium_20150105_18932, Oropetium_20150105_27253, Oropetium_20150105_17604, Oropetium_20150105_24156, Oropetium_20150105_00374, Oropetium_20150105_25961, Oropetium_20150105_27679, Oropetium_20150105_06903, Oropetium_20150105_00761, Oropetium_20150105_09023, Oropetium_20150105_07254, Oropetium_20150105_26565, Oropetium_20150105_18359, Oropetium_20150105_25711, Oropetium_20150105_06069,
Oropetium_20150105_21511, Oropetium_20150105_13768, Oropetium_20150105_17449, Oropetium_20150105_21524, Oropetium_20150105_21067, Oropetium_20150105_14155, Oropetium_20150105_03063, Oropetium_20150105_05194, Oropetium_20150105_25962, Oropetium_20150105_24521, Oropetium_20150105_19403, Oropetium_20150105_16186, Oropetium_20150105_26572, Oropetium_20150105_05365, Oropetium_20150105_04570, Oropetium_20150105_11651, Oropetium_20150105_18410, Oropetium_20150105_11615, Oropetium_20150105_15083, Oropetium_20150105_27689, Oropetium_20150105_01301, Oropetium_20150105_21138, Oropetium_20150105_24422, Oropetium_20150105_06698, Oropetium_20150105_25291,
Oropetium_20150105_14595, Oropetium_20150105_13020, Oropetium_20150105_01359, Oropetium_20150105_05427, Oropetium_20150105_27141, Oropetium_20150105_07614, Oropetium_20150105_02362, Oropetium_20150105_17285, Oropetium_20150105_24359, Oropetium_20150105_08254, Oropetium_20150105_10172, Oropetium_20150105_07335, Oropetium_20150105_08145, Oropetium_20150105_21507, Oropetium_20150105_04146, Oropetium_20150105_07429, Oropetium_20150105_12831, Oropetium_20150105_10940, Oropetium_20150105_17284, Oropetium_20150105_07637, Oropetium_20150105_02416, Oropetium_20150105_22038, Oropetium_20150105_05156, Oropetium_20150105_13891, Oropetium_20150105_00580,
Oropetium_20150105_20462, Oropetium_20150105_01817, Oropetium_20150105_26938, Oropetium_20150105_07872, Oropetium_20150105_05705, Oropetium_20150105_12325, Oropetium_20150105_05863, Oropetium_20150105_28330, Oropetium_20150105_10427, Oropetium_20150105_28134, Oropetium_20150105_01926, Oropetium_20150105_13475, Oropetium_20150105_25960, Oropetium_20150105_20656, Oropetium_20150105_28367, Oropetium_20150105_17263, Oropetium_20150105_00836, Oropetium_20150105_22891, Oropetium_20150105_19717, Oropetium_20150105_20866, Oropetium_20150105_17623, Oropetium_20150105_12948, Oropetium_20150105_11412, Oropetium_20150105_20795, Oropetium_20150105_00897,
Oropetium_20150105_03725, Oropetium_20150105_16671, Oropetium_20150105_14745, Oropetium_20150105_00782, Oropetium_20150105_10371, Oropetium_20150105_05394, Oropetium_20150105_16620, Oropetium_20150105_04374, Oropetium_20150105_05631, Oropetium_20150105_17255, Oropetium_20150105_08456, Oropetium_20150105_04559, Oropetium_20150105_07255, Oropetium_20150105_04638, Oropetium_20150105_19613, Oropetium_20150105_06057, Oropetium_20150105_04729, Oropetium_20150105_04066, Oropetium_20150105_00003, Oropetium_20150105_09784, Oropetium_20150105_09848, Oropetium_20150105_19338, Oropetium_20150105_27805, Oropetium_20150105_15217, Oropetium_20150105_27590,
Oropetium_20150105_22332, Oropetium_20150105_08328, Oropetium_20150105_01217, Oropetium_20150105_23834, Oropetium_20150105_15084, Oropetium_20150105_21819, Oropetium_20150105_26370, Oropetium_20150105_04324, Oropetium_20150105_20676, Oropetium_20150105_15171, Oropetium_20150105_01043, Oropetium_20150105_01384, Oropetium_20150105_21889, Oropetium_20150105_27740, Oropetium_20150105_17049, Oropetium_20150105_24267, Oropetium_20150105_21851, Oropetium_20150105_04748, Oropetium_20150105_05326, Oropetium_20150105_17780, Oropetium_20150105_26955, Oropetium_20150105_17058, Oropetium_20150105_00093, Oropetium_20150105_07303, Oropetium_20150105_25674,
Oropetium_20150105_23658, Oropetium_20150105_01395, Oropetium_20150105_00053, Oropetium_20150105_27476, Oropetium_20150105_07526, Oropetium_20150105_10524, Oropetium_20150105_15384, Oropetium_20150105_25550, Oropetium_20150105_07302, Oropetium_20150105_26778, Oropetium_20150105_17145, Oropetium_20150105_22517, Oropetium_20150105_16292, Oropetium_20150105_00756, Oropetium_20150105_07669, Oropetium_20150105_22619, Oropetium_20150105_25943, Oropetium_20150105_00888, Oropetium_20150105_06424, Oropetium_20150105_04147, Oropetium_20150105_28353, Oropetium_20150105_27984, Oropetium_20150105_14410, Oropetium_20150105_14403, Oropetium_20150105_04758,
Oropetium_20150105_19825, Oropetium_20150105_12837, Oropetium_20150105_12293, Oropetium_20150105_09661, Oropetium_20150105_07419, Oropetium_20150105_13546, Oropetium_20150105_11978, Oropetium_20150105_16556, Oropetium_20150105_22788, Oropetium_20150105_24386, Oropetium_20150105_00813, Oropetium_20150105_11745, Oropetium_20150105_26541, Oropetium_20150105_08190, Oropetium_20150105_22392, Oropetium_20150105_22612, Oropetium_20150105_16363, Oropetium_20150105_16569, Oropetium_20150105_25549, Oropetium_20150105_18867, Oropetium_20150105_08695, Oropetium_20150105_12713, Oropetium_20150105_15219, Oropetium_20150105_20856, Oropetium_20150105_13352,
Oropetium_20150105_27269, Oropetium_20150105_11467, Oropetium_20150105_22561, Oropetium_20150105_22147, Oropetium_20150105_08436, Oropetium_20150105_18475, Oropetium_20150105_23624, Oropetium_20150105_10780, Oropetium_20150105_17204, Oropetium_20150105_06425, Oropetium_20150105_11650, Oropetium_20150105_18103, Oropetium_20150105_17127, Oropetium_20150105_08356, Oropetium_20150105_17587
